Protein homeostasis > proteolysis > metallopeptidase activities > FtsH endopeptidase activities > FtsH plastidial protease complexes
Selaginella moellendorffii, MapMan bin assignment (PLAZA 5.0)

Identifier: 19.4.5.8.2
Parent bin: Protein homeostasis > proteolysis > metallopeptidase activities > FtsH endopeptidase activities
Child terms with annotated genes: Protein homeostasis > proteolysis > metallopeptidase activities > FtsH endopeptidase activities > FtsH plastidial protease complexes > component FtsH1/2/5/6/8 (3); Protein homeostasis > proteolysis > metallopeptidase activities > FtsH endopeptidase activities > FtsH plastidial protease complexes > component FtsH7/9 (1)

Protein homeostasis > proteolysis > metallopeptidase activities > FtsH endopeptidase activities > FtsH plastidial protease complexes > component FtsH1/2/5/6/8 (3):
- SMO367G1037
- SMO164G0126
- SMO143G0330

Protein homeostasis > proteolysis > metallopeptidase activities > FtsH endopeptidase activities > FtsH plastidial protease complexes > component FtsH7/9 (1):
SMO351G0531
